Organism: Parageobacillus caldoxylosilyticus NBRC 107762. Proteins placed by automatic annotation (unreviewed entries).

Sub-pathway: formate from pyruvate
Step 1 of 1: formate C-acetyltransferase (EC 2.3.1.54). Genes: pflB (GCA01S_004_01070, A0A023DBP5)
  formate + acetyl-CoA = pyruvate + CoA [RHEA:11844]

Pathway: pyruvate fermentation (fermentation) in Parageobacillus caldoxylosilyticus NBRC 107762.
